Secondary metabolism > terpenoids > mevalonate pathway
Actinidia chinensis, MapMan bin assignment (PLAZA 5.0)

Identifier: 9.1.1
Parent bin: Secondary metabolism > terpenoids
Child terms with annotated genes: Secondary metabolism > terpenoids > mevalonate pathway > acetyl-CoA C-acyltransferase (4); Secondary metabolism > terpenoids > mevalonate pathway > 3-hydroxy-3-methylglutaryl-CoA synthase (3); Secondary metabolism > terpenoids > mevalonate pathway > 3-hydroxy-3-methylglutaryl-CoA reductase (5); Secondary metabolism > terpenoids > mevalonate pathway > mevalonate kinase (3); Secondary metabolism > terpenoids > mevalonate pathway > phosphomevalonate kinase (6); Secondary metabolism > terpenoids > mevalonate pathway > mevalonate diphosphate decarboxylase (4); Secondary metabolism > terpenoids > mevalonate pathway > isopentenyl diphosphate isomerase (3)

Secondary metabolism > terpenoids > mevalonate pathway > acetyl-CoA C-acyltransferase (4):
Actinidia07858 Actinidia08380 Actinidia09798 Actinidia01449

Secondary metabolism > terpenoids > mevalonate pathway > 3-hydroxy-3-methylglutaryl-CoA synthase (3):
Actinidia02055, Actinidia14504, Actinidia27412

Secondary metabolism > terpenoids > mevalonate pathway > 3-hydroxy-3-methylglutaryl-CoA reductase (5):
Actinidia28756, Actinidia15527, Actinidia17985, Actinidia17145, Actinidia17081

Secondary metabolism > terpenoids > mevalonate pathway > mevalonate kinase (3):
Actinidia23624 Actinidia19795 Actinidia05711

Secondary metabolism > terpenoids > mevalonate pathway > phosphomevalonate kinase (6):
Actinidia14775, Actinidia18138, Actinidia24579, Actinidia27146, Actinidia29282, Actinidia29283

Secondary metabolism > terpenoids > mevalonate pathway > mevalonate diphosphate decarboxylase (4):
- Actinidia06698
- Actinidia36696
- Actinidia34720
- Actinidia18595

Secondary metabolism > terpenoids > mevalonate pathway > isopentenyl diphosphate isomerase (3):
- Actinidia03293
- Actinidia06803
- Actinidia38903
